Carbon fixation in photosynthetic organisms - Weissella soli
KEGG pathway wso00710
Organism: Weissella soli (Prokaryotes > Bacteria > Bacilli > Weissella)
Derived from the reference map by orthology, which does not show that the pathway is active here.
Only part of this genome's gene assignments is listed here.
Class: Metabolism > Energy metabolism

## Reductive pentose phosphate cycle (Calvin cycle) (module M00165, partly present)
1) CO2 + D-Ribulose 1,5-bisphosphate => 3-Phospho-D-glycerate. Reaction R00024.
2) 3-Phospho-D-glycerate => 3-Phospho-D-glyceroyl phosphate. ATP + 3-Phospho-D-glycerate <=> ADP + 3-Phospho-D-glyceroyl phosphate (R01512, EC 2.7.2.3). Catalysed by phosphoglycerate kinase: WSWS_01230.
3) 3-Phospho-D-glyceroyl phosphate => D-Glyceraldehyde 3-phosphate. D-Glyceraldehyde 3-phosphate + Orthophosphate + NAD+ <=> 3-Phospho-D-glyceroyl phosphate + NADH + H+ (R01061, EC 1.2.1.12). Catalysed by glyceraldehyde 3-phosphate dehydrogenase (phosphorylating): gapA (WSWS_01231).
4) D-Glyceraldehyde 3-phosphate <=> Glycerone phosphate (R01015, EC 5.3.1.1). Catalysed by triosephosphate isomerase (TIM): tpiA (WSWS_00449), WSWS_01240.
5) D-Glyceraldehyde 3-phosphate + Glycerone phosphate => D-Fructose 1,6-bisphosphate. D-Fructose 1,6-bisphosphate <=> Glycerone phosphate + D-Glyceraldehyde 3-phosphate (R01068, EC 4.1.2.13). Catalysed by fructose-bisphosphate aldolase, class II: fbaA (WSWS_00530).
6) D-Fructose 1,6-bisphosphate => D-Fructose 6-phosphate. Reaction R00762.
7) D-Fructose 6-phosphate + D-Glyceraldehyde 3-phosphate => D-Erythrose 4-phosphate + D-Xylulose 5-phosphate. Reaction R01067.
8) D-Erythrose 4-phosphate + Glycerone phosphate => Sedoheptulose 1,7-bisphosphate. Sedoheptulose 1,7-bisphosphate <=> Glycerone phosphate + D-Erythrose 4-phosphate (R01829, EC 4.1.2.13). Catalysed by fructose-bisphosphate aldolase, class II: fbaA.
9) From the product of step 7: D-Erythrose 4-phosphate + D-Fructose 6-phosphate => Sedoheptulose 7-phosphate + D-Glyceraldehyde 3-phosphate. Reaction R08575.
10) From the product of step 8: Sedoheptulose 1,7-bisphosphate => Sedoheptulose 7-phosphate. Reaction R01845.
11) Sedoheptulose 7-phosphate + D-Glyceraldehyde 3-phosphate => D-Ribose 5-phosphate + D-Xylulose 5-phosphate. Reaction R01641.
12) D-Ribose 5-phosphate <=> D-Ribulose 5-phosphate (R01056, EC 5.3.1.6). Catalysed by ribose 5-phosphate isomerase A: rpiA (WSWS_00004), WSWS_00317, WSWS_00448.
13) From the product of step 11: D-Xylulose 5-phosphate => D-Ribulose 5-phosphate. D-Ribulose 5-phosphate <=> D-Xylulose 5-phosphate (R01529, EC 5.1.3.1). Catalysed by ribulose-phosphate 3-epimerase: WSWS_01151.
14) D-Ribulose 5-phosphate => D-Ribulose 1,5-bisphosphate. Reaction R01523.

## Further reactions
- Phosphoenolpyruvate => Oxaloacetate. Orthophosphate + Oxaloacetate <=> H2O + Phosphoenolpyruvate + CO2 (R00345, EC 4.1.1.31). Catalysed by phosphoenolpyruvate carboxylase: WSWS_00789.
